Organism: Cicer arietinum

Inferred computationally, by protein orthology, from the curated rice pathway; names of forms and residue numbers follow that pathway's proteins.

Steps (the source gives no order):

Step 1: CDP-DAG synthesis
Inputs: CTP [cytosol] + PA [cytosol]
Outputs: CDP-DAG [endoplasmic reticulum membrane] + PPi [cytosol]
Catalysed by: Homologues of phosphatidate cytidylyltransferase [endoplasmic reticulum membrane], phosphatidate cytidylyltransferase activity (EC 2.7.7.41)
Where:
  PA = phosphatidate(2-)
  CDP-DAG = CDP-diacylglycerol(2-)
  Homologues of phosphatidate cytidylyltransferase = any of Ca_00689, Ca_16863
Follows, from another pathway: Synthesis of phosphatidic acid
Leads on, in another pathway, to: Synthesis of phosphatidylserine

Step 2: phosphatidyl-glycerol+CDP-diacylglycerol-->Cardiolipin+CMP
Inputs: L-1-phosphatidyl-glycerol [mitochondrial inner membrane] + CDP-DAG [mitochondrial inner membrane]
Outputs: cardiolipin [mitochondrial inner membrane] + CMP [mitochondrial matrix]
Catalysed by: Homologues of cardiolipin synthase [mitochondrial inner membrane], cardiolipin synthase activity (EC 2.7.8)
Where:
  L-1-phosphatidyl-glycerol = an L-1-phosphatidyl-glycerol
  CMP = cytidine 5'-monophosphate(2-)
  Homologues of cardiolipin synthase = any of Ca_24659, Ca_21611

Members (4): Ca_00689, Ca_16863, Ca_21611, Ca_24659

Pathway: Cardiolipin biosynthesis
Plant Reactome R-CAR-1119260; GO: cardiolipin biosynthetic process (GO:0032049)

Parent pathway: Fatty acid and lipid metabolism